A KEGG organism pathway
Organism: Halorussus vallis (Prokaryotes > Archaea > Methanobacteriota > Halorussus)
Projected from a reference pathway through KEGG orthologs, so not all of it need apply to this organism.

Reaction sequence 1
(1) Propanoyl-CoA => (S)-Methylmalonyl-CoA. ATP + Propanoyl-CoA + HCO3- <=> ADP + Orthophosphate + (S)-Methylmalonyl-CoA (R01859, EC 6.4.1.3). Catalysed by acetyl-CoA/propionyl-CoA/long-chain acyl-CoA carboxylase, biotin carboxylase, biotin carboxyl carrier protein: NGM07_05305; acetyl-CoA/propionyl-CoA carboxylase carboxyl transferase subunit: NGM07_05350; acetyl-CoA/propionyl-CoA carboxylase, PccX subunit: NGM07_05345.
(2) (S)-Methylmalonyl-CoA <=> (R)-Methylmalonyl-CoA. (R)-Methylmalonyl-CoA <=> (S)-Methylmalonyl-CoA (R02765, EC 5.1.99.1). Catalysed by methylmalonyl-CoA/ethylmalonyl-CoA epimerase: NGM07_01235, mce (NGM07_16995).
(3) (R)-Methylmalonyl-CoA <=> Succinyl-CoA (R00833, EC 5.4.99.2). Catalysed by methylmalonyl-CoA mutase, N-terminal domain: NGM07_17055, NGM07_19495; methylmalonyl-CoA mutase, C-terminal domain: NGM07_00625.

Further reactions
- 3-Oxopropanoate => Acetyl-CoA. 3-Oxopropanoate + CoA + NAD+ <=> Acetyl-CoA + CO2 + NADH + H+ (R00705, EC 1.2.1.18, 1.2.1.27). Catalysed by malonate-semialdehyde dehydrogenase (acetylating) / methylmalonate-semialdehyde dehydrogenase: NGM07_09880.
- 3-Oxopropanoate => Acetyl-CoA. 3-Oxopropanoate + CoA + NADP+ <=> Acetyl-CoA + CO2 + NADPH + H+ (R00706, EC 1.2.1.18). Catalysed by malonate-semialdehyde dehydrogenase (acetylating) / methylmalonate-semialdehyde dehydrogenase: NGM07_09880.
- 2-Methylcitrate => (Z)-But-2-ene-1,2,3-tricarboxylate. 2-Methylcitrate <=> (Z)-But-2-ene-1,2,3-tricarboxylate + H2O (R04424, EC 4.2.1.79). Catalysed by 2-methylcitrate dehydratase: NGM07_20530.
- Propanoyl-CoA <=> Propionyladenylate. Propionyladenylate + CoA <=> AMP + Propanoyl-CoA (R00926, EC 6.2.1.1). Catalysed by acetyl-CoA synthetase: NGM07_02040, NGM07_03790, NGM07_04005, NGM07_14430, NGM07_17445, acs (NGM07_19515).
- Propionyladenylate <=> Propanoate. ATP + Propanoate <=> Diphosphate + Propionyladenylate (R01354, EC 6.2.1.1). Catalysed by acetyl-CoA synthetase: NGM07_02040, NGM07_03790, NGM07_04005, NGM07_14430, NGM07_17445, acs.
- Propanoate <=> Propanoyl-CoA. ATP + Propanoate + CoA <=> ADP + Orthophosphate + Propanoyl-CoA (R00920, EC 6.2.1.13). Catalysed by acetate---CoA ligase (ADP-forming) subunit beta: NGM07_21705; acetate---CoA ligase (ADP-forming): NGM07_02225, NGM07_21700.
- Propanoyl-CoA => 2-Oxobutanoate. 2 Oxidized ferredoxin + 2-Oxobutanoate + CoA <=> 2 Reduced ferredoxin + Propanoyl-CoA + CO2 + 2 H+ (R01199, EC 1.2.7.1). Catalysed by pyruvate ferredoxin oxidoreductase alpha subunit: NGM07_00755; pyruvate ferredoxin oxidoreductase beta subunit: NGM07_00760.
- Enzyme N6-(dihydrolipoyl)lysine => Enzyme N6-(lipoyl)lysine. Enzyme N6-(dihydrolipoyl)lysine + NAD+ <=> Enzyme N6-(lipoyl)lysine + NADH + H+ (R07618, EC 1.8.1.4). Catalysed by dihydrolipoyl dehydrogenase: lpdA (NGM07_12165).
- beta-Alanine <=> 3-Oxopropanoate. beta-Alanine + 2-Oxoglutarate <=> 3-Oxopropanoate + L-Glutamate (R00908, EC 2.6.1.19). Catalysed by 4-aminobutyrate aminotransferase: NGM07_05935, NGM07_22375; 4-aminobutyrate aminotransferase / (S)-3-amino-2-methylpropionate transaminase / 5-aminovalerate transaminase: NGM07_09815.
- Acetyl-CoA => Malonyl-CoA. ATP + Acetyl-CoA + HCO3- <=> ADP + Orthophosphate + Malonyl-CoA (R00742, EC 6.4.1.2). Catalysed by acetyl-CoA/propionyl-CoA/long-chain acyl-CoA carboxylase, biotin carboxylase, biotin carboxyl carrier protein: NGM07_05305; acetyl-CoA/propionyl-CoA carboxylase carboxyl transferase subunit: NGM07_05350; acetyl-CoA/propionyl-CoA carboxylase, PccX subunit: NGM07_05345.
- (S)-Methylmalonate semialdehyde => Propanoyl-CoA. (S)-Methylmalonate semialdehyde + CoA + NAD+ <=> Propanoyl-CoA + CO2 + NADH + H+ (R00935, EC 1.2.1.27). Catalysed by malonate-semialdehyde dehydrogenase (acetylating) / methylmalonate-semialdehyde dehydrogenase: NGM07_09880.
- Succinate <=> Succinyl-CoA. ATP + Succinate + CoA <=> ADP + Orthophosphate + Succinyl-CoA (R00405, EC 6.2.1.5). Catalysed by succinyl-CoA synthetase alpha subunit: sucD (NGM07_05460); succinyl-CoA synthetase beta subunit: sucC (NGM07_05455).
- Glycerone phosphate => Methylglyoxal. Glycerone phosphate <=> Methylglyoxal + Orthophosphate (R01016, EC 4.2.3.3). Catalysed by methylglyoxal synthase: NGM07_11700.

The pathway described above: Propanoate metabolism - Halorussus vallis
KEGG pathway haxy00640
Class: Metabolism > Carbohydrate metabolism

Modules complete in this genome
- Propanoyl-CoA metabolism, propanoyl-CoA => succinyl-CoA (M00741)
